UDP-alpha-D-glucuronate biosynthesis in Candidatus Azobacteroides pseudotrichonymphae genomovar. CFP2

Class: Nucleotide-sugar biosynthesis. Proteins placed by automatic annotation (unreviewed entries).

Sub-pathway: UDP-alpha-D-glucuronate from UDP-alpha-D-glucose
Step 1 of 1: UDP-glucose 6-dehydrogenase (EC 1.1.1.22). Genes: CFPG_595 (B6YRN6)
  UDP-alpha-D-glucose + 2 NAD(+) + H2O = UDP-alpha-D-glucuronate + 2 NADH + 3 H(+) [RHEA:23596]
